Lipid metabolism > sphingolipid biosynthesis > sphingoid long-chain base kinase
Brassica oleracea, MapMan bin assignment (PLAZA 5.0)

Identifier: 5.4.8
Parent bin: Lipid metabolism > sphingolipid biosynthesis

Genes assigned to this bin (2):
- BolC2t12137H
- BolC7t44936H
